Pathway: Thyroid hormone signaling pathway - Phascolarctos cinereus (koala)
KEGG pathway pcw04919
Organism: Phascolarctos cinereus (koala) (Eukaryotes > Animals > Mammals > other Metatheria)
Derived from the reference map by orthology, which does not show that the pathway is active here.
Class: Organismal Systems > Endocrine system

## Interactions and regulation (reference wiring, genes placed by orthology)
  Key: -> activation, -| inhibition, => induced expression, =| repressed expression, --- binding, -+- dissociation, ..> indirect effect, -/- lost interaction, ... state change.
  Triiodothyronine -> the complex of ITGB3 + ITGAV
  the complex of ITGB3 + ITGAV -> PLCB3 group (PLCB3, PLCB1, PLCB4, PLCB2, PLCD1, PLCD3, PLCD4, PLCE1, PLCG1, PLCG2, PLCZ1); HRAS group (HRAS, KRAS, NRAS, 110202309 [NRAS], 110203410 [NRAS], 110203411 [NRAS]) (indirect effect)
  HRAS group -> RAF1
  RAF1 -> MAP2K1/MAP2K2 (phosphorylation)
  MAP2K1/MAP2K2 -> MAPK1/MAPK3 (phosphorylation)
  MAPK1/MAPK3 -> STAT1; TP53; ESR1; THRB (phosphorylation)
  MAPK1/MAPK3 -> ATP1A2 group (ATP1A2, ATP1A1, ATP1A3, ATP1B2, ATP1B3, ATP1B1, ATP1B4, FXYD2, 110203115 [ATP1A])
  PLCB3 group -> D-myo-Inositol 1,4,5-trisphosphate; Diacylglycerol
  Diacylglycerol -> PRKCA/PRKCB/PRKCG
  PRKCA/PRKCB/PRKCG -> MAPK1/MAPK3 (indirect effect)
  PRKCA/PRKCB/PRKCG -> SLC9A1 (phosphorylation)
  3',5'-Cyclic AMP -> PRKACB/PRKACA/110199822 [PKA]
  PRKACB/PRKACA/110199822 [PKA] -> MAP2K1/MAP2K2
  the complex of NCOR1 + SIN3A + HDAC1/HDAC2/HDAC3 --- the complex of THRA/THRB + RXRA/RXRB/RXRG
  Triiodothyronine --- THRA/THRB
  Thyroxine -> the complex of ITGB3 + ITGAV
  Calcium cation -> PRKCA/PRKCB/PRKCG
  the complex of KAT2A/KAT2B + NCOA1/NCOA2/NCOA3 + EP300/CREBBP --- the complex of THRA/THRB + RXRA/RXRB/RXRG
  the complex of MED4 group (MED4, MED12, MED12L, MED13, MED13L, MED14, MED16, MED17, MED24, MED27, MED30) + MED1 + MED4 group --- the complex of THRA/THRB + RXRA/RXRB/RXRG
  Triiodothyronine -> the complex of ITGB3 + ITGAV
  the complex of ITGB3 + ITGAV -> SRC
  SRC -> PIK3CD group (PIK3CD, PIK3CA, PIK3CB, PIK3R3, PIK3R1, PIK3R2) (phosphorylation)
  PIK3CD group -> ATP1A2 group (indirect effect)
  PIK3CD group -> Phosphatidylinositol-3,4,5-trisphosphate
  PIK3CD group -> THRA
  PIK3CD group => RCAN2; HIF1A (indirect effect)
  Phosphatidylinositol-3,4,5-trisphosphate -> AKT2/AKT1/AKT3
  AKT2/AKT1/AKT3 -> MDM2; TBC1D4; PFKFB2 (phosphorylation)
  AKT2/AKT1/AKT3 -| GSK3B; TSC2; BAD; FOXO1; CASP9 (phosphorylation)
  TSC2 -| RHEB
  RHEB -> MTOR
  GSK3B -| CTNNB1 (phosphorylation)
  MDM2 -| TP53
  HIF1A => SLC2A1; PFKM/PFKL/PFKP
  THRB => CCND1; GATA4; RCAN1; HIF1A; MYC; MYH7/MYH6; ATP2A3/ATP2A2/ATP2A1; PLN; WNT4; CTNNB1
  Triiodothyronine --- THRB; THRA
  THRB -> PIK3CD group
  PDPK1 -> AKT2/AKT1/AKT3
  THRA => MYH7/MYH6; ATP2A3/ATP2A2/ATP2A1; PLN; WNT4; CTNNB1; NOTCH1 group (NOTCH1, NOTCH2, NOTCH3, NOTCH4); BMP4
  Thyroxine --- THRA
  THRA -> ACTG1 group (ACTG1, ACTB, 110205635 [ACTB_G1], 110214034 [ACTB_G1])

## Genes
  WNT4 (110206034): wingless-type MMTV integration site family, member 4 [K00408]
  PFKM (110201468): ATP-dependent 6-phosphofructokinase, muscle type isoform X1 [K00850; EC 2.7.1.11]
  PFKL (110203493): ATP-dependent 6-phosphofructokinase, liver type [K00850; EC 2.7.1.11]
  PFKP (110211229): ATP-dependent 6-phosphofructokinase, platelet type isoform X1 [K00850; EC 2.7.1.11]
  PIK3CD (110199476): phosphatidylinositol 4,5-bisphosphate 3-kinase catalytic subunit delta isoform [K00922; EC 2.7.1.153]
  PIK3CA (110204454): phosphatidylinositol 4,5-bisphosphate 3-kinase catalytic subunit alpha isoform [K00922; EC 2.7.1.153]
  PIK3CB (110208219): phosphatidylinositol 4,5-bisphosphate 3-kinase catalytic subunit beta isoform isoform X1 [K00922; EC 2.7.1.153]
  PLCG1 (110216705): 1-phosphatidylinositol 4,5-bisphosphate phosphodiesterase gamma-1 isoform X1 [K01116; EC 3.1.4.11]
  FXYD2 (110210628): sodium/potassium-transporting ATPase subunit gamma isoform X1 [K01538]
  ATP1A2 (110203112): sodium/potassium-transporting ATPase subunit alpha-2 [K01539; EC 7.2.2.13]
  110203115: sodium\/potassium-transporting ATPase subunit alpha-2-like isoform X1 [K01539; EC 7.2.2.13]
  ATP1A1 (110219354): sodium/potassium-transporting ATPase subunit alpha-1 [K01539; EC 7.2.2.13]
  ATP1A3 (110220180): LOW QUALITY PROTEIN: sodium/potassium-transporting ATPase subunit alpha-3 [K01539; EC 7.2.2.13]
  ATP1B2 (110194460): sodium/potassium-transporting ATPase subunit beta-2 [K01540]
  ATP1B3 (110197228): sodium/potassium-transporting ATPase subunit beta-3 [K01540]
  ATP1B1 (110199765): sodium/potassium-transporting ATPase subunit beta-1 [K01540]
  ATP1B4 (110200046): protein ATP1B4 [K01540]
  DIO1 (110209375): type I thyroxine 5'-deiodinase [K01562; EC 1.21.99.4]
  CTNNB1 (110209121): LOW QUALITY PROTEIN: catenin beta-1 [K02105]
  BAD (110195467): bcl2-associated agonist of cell death isoform X1 [K02158]
  NOTCH1 (110205348): Notch 1 [K02599]
  PIK3R3 (110209293): phosphatidylinositol 3-kinase regulatory subunit gamma [K02649]
  PIK3R1 (110216530): phosphatidylinositol 3-kinase regulatory subunit alpha isoform X1 [K02649]
  PIK3R2 (110223395): phosphatidylinositol 3-kinase regulatory subunit beta [K02649]
  PRKCA (110218307): protein kinase C alpha type [K02677; EC 2.7.11.13]
  HRAS (110202954): GTPase HRas isoform X1 [K02833]
  GSK3B (110208073): glycogen synthase kinase-3 beta isoform X1 [K03083; EC 2.7.11.26]
  110199822: cAMP-dependent protein kinase catalytic subunit alpha [K04345; EC 2.7.11.11]
  PRKACB (110209926): cAMP-dependent protein kinase catalytic subunit beta [K04345; EC 2.7.11.11]
  PRKACA (110214178): cAMP-dependent protein kinase catalytic subunit alpha isoform X1 [K04345; EC 2.7.11.11]
  RAF1 (110204892): RAF proto-oncogene serine/threonine-protein kinase isoform X1 [K04366; EC 2.7.11.1]
  MAP2K1 (110205943): dual specificity mitogen-activated protein kinase kinase 1 [K04368; EC 2.7.12.2]
  MAP2K2 (110197417): dual specificity mitogen-activated protein kinase kinase 2 [K04369; EC 2.7.12.2]
  MAPK1 (110215167): LOW QUALITY PROTEIN: mitogen-activated protein kinase 1 [K04371; EC 2.7.11.24]
  MAPK3 (110221918): mitogen-activated protein kinase 3 [K04371; EC 2.7.11.24]
  MYC (110216083): myc proto-oncogene protein [K04377]
  CASP9 (110198824): caspase-9 [K04399; EC 3.4.22.62]
  TP53 (110194271): cellular tumor antigen p53 [K04451]
  AKT2 (110202713): RAC-beta serine/threonine-protein kinase [K04456; EC 2.7.11.1]
  AKT1 (110203042): LOW QUALITY PROTEIN: RAC-alpha serine/threonine-protein kinase [K04456; EC 2.7.11.1]
  AKT3 (110205475): RAC-gamma serine/threonine-protein kinase isoform X1 [K04456; EC 2.7.11.1]
  EP300 (110205826): LOW QUALITY PROTEIN: histone acetyltransferase p300 [K04498; EC 2.3.1.48]
  CREBBP (110214481): LOW QUALITY PROTEIN: CREB-binding protein [K04498; EC 2.3.1.48]
  CCND1 (110197171): G1/S-specific cyclin-D1 [K04503]
  NCOR1 (110222197): nuclear receptor corepressor 1 isoform X1 [K04650]
  BMP4 (110199877): bone morphogenetic protein 4 isoform X1 [K04662]
  THRA (110215669): thyroid hormone receptor alpha isoform X1 [K05547]
  110205635: actin, cytoplasmic 1-like [K05692]
  110214034: LOW QUALITY PROTEIN: actin, cytoplasmic type 5-like [K05692]
  ACTG1 (110218220): actin, cytoplasmic 2 [K05692]
  ACTB (110223114): actin, cytoplasmic 1 [K05692]
  SRC (110211455): proto-oncogene tyrosine-protein kinase Src isoform X1 [K05704; EC 2.7.10.2]
  SLC9A1 (110206146): sodium/hydrogen exchanger 1 [K05742]
  PLN (110197571): cardiac phospholamban [K05852]
  ATP2A3 (110193109): LOW QUALITY PROTEIN: sarcoplasmic/endoplasmic reticulum calcium ATPase 3 [K05853; EC 7.2.2.10]
  ATP2A2 (110196847): LOW QUALITY PROTEIN: sarcoplasmic/endoplasmic reticulum calcium ATPase 2 [K05853; EC 7.2.2.10]
  ATP2A1 (110222056): sarcoplasmic/endoplasmic reticulum calcium ATPase 1 isoform X1 [K05853; EC 7.2.2.10]
  PLCD1 (110192977): 1-phosphatidylinositol 4,5-bisphosphate phosphodiesterase delta-1 isoform X1 [K05857; EC 3.1.4.11]
  PLCD3 (110215698): 1-phosphatidylinositol 4,5-bisphosphate phosphodiesterase delta-3 isoform X1 [K05857; EC 3.1.4.11]
  PLCD4 (110219452): 1-phosphatidylinositol 4,5-bisphosphate phosphodiesterase delta-4 isoform X1 [K05857; EC 3.1.4.11]
  PLCB3 (110195440): LOW QUALITY PROTEIN: 1-phosphatidylinositol 4,5-bisphosphate phosphodiesterase beta-3 [K05858; EC 3.1.4.11]
  PLCB1 (110207938): 1-phosphatidylinositol 4,5-bisphosphate phosphodiesterase beta-1 isoform X1 [K05858; EC 3.1.4.11]
  PLCB4 (110207974): 1-phosphatidylinositol 4,5-bisphosphate phosphodiesterase beta-4 isoform X1 [K05858; EC 3.1.4.11]
  PLCB2 (110223673): 1-phosphatidylinositol 4,5-bisphosphate phosphodiesterase beta-2 isoform X1 [K05858; EC 3.1.4.11]
  PLCG2 (110212621): 1-phosphatidylinositol 4,5-bisphosphate phosphodiesterase gamma-2 [K05859; EC 3.1.4.11]
  PLCE1 (110192723): 1-phosphatidylinositol 4,5-bisphosphate phosphodiesterase epsilon-1 isoform X1 [K05860; EC 3.1.4.11]
  PLCZ1 (110213825): LOW QUALITY PROTEIN: 1-phosphatidylinositol 4,5-bisphosphate phosphodiesterase zeta-1 [K05861; EC 3.1.4.11]
  KAT2A (110198474): histone acetyltransferase KAT2A isoform X1 [K06062; EC 2.3.1.48]
  KAT2B (110209030): LOW QUALITY PROTEIN: histone acetyltransferase KAT2B [K06062; EC 2.3.1.48]
  HDAC1 (110206263): histone deacetylase 1 [K06067; EC 3.5.1.98]
  HDAC2 (110222906): histone deacetylase 2 [K06067; EC 3.5.1.98]
  PDPK1 (110221981): 3-phosphoinositide-dependent protein kinase 1 isoform X1 [K06276; EC 2.7.11.1]
  ITGAV (110201716): integrin alpha-V [K06487]
  ITGB3 (110215904): integrin beta-3 [K06493]
  MDM2 (110211045): LOW QUALITY PROTEIN: E3 ubiquitin-protein ligase Mdm2 [K06643; EC 2.3.2.27]
  FOXO1 (110196617): forkhead box protein O1 [K07201]
  MTOR (110199207): LOW QUALITY PROTEIN: serine/threonine-protein kinase mTOR [K07203; EC 2.7.11.1]
  TSC2 (110221953): LOW QUALITY PROTEIN: tuberin [K07207]
  RHEB (110201965): GTP-binding protein Rheb [K07208]
  SLC2A1 (110206215): solute carrier family 2, facilitated glucose transporter member 1 [K07299]
  DIO3 (110222383): thyroxine 5-deiodinase [K07754; EC 1.21.99.3]
  KRAS (110193352): GTPase KRas isoform X1 [K07827]
  110202309: GTPase HRas-like [K07828]
  110203410: GTPase NRas-like [K07828]
  110203411: GTPase HRas-like [K07828]
  NRAS (110219182): GTPase NRas [K07828]
  SLC16A10 (110222925): monocarboxylate transporter 10 [K08187]
  SLC16A2 (110193018): monocarboxylate transporter 8 [K08231]
  HIF1A (110208444): hypoxia-inducible factor 1-alpha [K08268]
  THRB (110197307): thyroid hormone receptor beta isoform X1 [K08362]
  RXRA (110205364): retinoic acid receptor RXR-alpha isoform X1 [K08524]
  RXRB (110199336): retinoic acid receptor RXR-beta isoform X1 [K08525]
  RXRG (110209882): retinoic acid receptor RXR-gamma isoform X1 [K08526]
  ESR1 (110208556): LOW QUALITY PROTEIN: estrogen receptor [K08550]
  SLCO1C1 (110213876): solute carrier organic anion transporter family member 1C1 isoform X1 [K08747]
  NCOA1 (110206526): nuclear receptor coactivator 1 isoform X1 [K09101; EC 2.3.1.48]
  GATA4 (110207632): transcription factor GATA-4 [K09183]
  STAT1 (110213248): signal transducer and activator of transcription 1-alpha/beta [K11220]
  NCOA2 (110219067): LOW QUALITY PROTEIN: nuclear receptor coactivator 2 [K11255]
  NCOA3 (110206622): nuclear receptor coactivator 3 isoform X1 [K11256; EC 2.3.1.48]
  HDAC3 (110220842): histone deacetylase 3 [K11404; EC 3.5.1.98]
  SIN3A (110213985): LOW QUALITY PROTEIN: paired amphipathic helix protein Sin3a [K11644]
  MED17 (110218008): mediator of RNA polymerase II transcription subunit 17 [K15133]
  MED30 (110200316): mediator of RNA polymerase II transcription subunit 30 [K15143]
  MED1 (110215772): mediator of RNA polymerase II transcription subunit 1 isoform X1 [K15144]
  MED4 (110213404): mediator of RNA polymerase II transcription subunit 4 isoform X1 [K15146]
  MED14 (110194637): LOW QUALITY PROTEIN: mediator of RNA polymerase II transcription subunit 14 [K15156]
  MED16 (110196190): LOW QUALITY PROTEIN: mediator of RNA polymerase II transcription subunit 16 [K15159]
  MED12 (110201096): mediator of RNA polymerase II transcription subunit 12 [K15162]
  MED12L (110204766): mediator of RNA polymerase II transcription subunit 12-like protein isoform X1 [K15162]
  MED13 (110212042): mediator of RNA polymerase II transcription subunit 13 [K15164]
  MED13L (110222820): mediator of RNA polymerase II transcription subunit 13-like isoform X1 [K15164]
  MED24 (110215667): mediator of RNA polymerase II transcription subunit 24 isoform X1 [K15167]
  MED27 (110198922): mediator of RNA polymerase II transcription subunit 27 [K15170]
  MYH7 (110193568): myosin-7 [K17751]
  MYH6 (110193748): myosin-6 [K17751]
  RCAN1 (110214805): calcipressin-1 [K17901]
  TBC1D4 (110212440): TBC1 domain family member 4 [K17902]
  RCAN2 (110213522): calcipressin-2 [K17903]
  DIO2 (110200922): type II thyroxine 5'-deiodinase [K17904; EC 1.21.99.4]
  PFKFB2 (110219588): 6-phosphofructo-2-kinase/fructose-2, 6-bisphosphatase 2 isoform X1 [K19029; EC 2.7.1.105, 3.1.3.46]
  PRKCB (110214622): protein kinase C beta type isoform X1 [K19662; EC 2.7.11.13]
  PRKCG (110220182): LOW QUALITY PROTEIN: protein kinase C gamma type [K19663; EC 2.7.11.13]
  NOTCH2 (110219723): Notch 2 [K20994]
  NOTCH3 (110196197): Notch 3 [K20995]
  NOTCH4 (110199284): Notch 4 [K20996]
